Organism: Tengunoibacter tsumagoiensis. Proteins placed by automatic annotation (unreviewed entries).

Member: molybdopterin molybdotransferase (EC 2.10.1.1). Genes: KTT_15140 (A0A401ZXU8)
  adenylyl-molybdopterin + molybdate = Mo-molybdopterin + AMP + H(+) [RHEA:35047]
Member: GTP 3',8-cyclase (EC 4.1.99.22). Genes: moaA (KTT_25520, A0A402A0Q1)
  GTP + AH2 + S-adenosyl-L-methionine = (8S)-3',8-cyclo-7,8-dihydroguanosine 5'-triphosphate + 5'-deoxyadenosine + L-methionine + A + H(+) [RHEA:49576]
Member: cyclic pyranopterin monophosphate synthase (EC 4.6.1.17). Genes: moaC (KTT_11200, A0A401ZWH4)
  (8S)-3',8-cyclo-7,8-dihydroguanosine 5'-triphosphate = cyclic pyranopterin phosphate + diphosphate [RHEA:49580]
Other members. Genes: KTT_09410 (A0A401ZWA4), KTT_31430 (A0A402A2D2)

Pathway: molybdopterin biosynthesis (cofactor biosynthesis) in Tengunoibacter tsumagoiensis.
